Coenzyme A biosynthesis in Paenibacillus rhizophilus

Class: Cofactor biosynthesis. Proteins placed by automatic annotation (unreviewed entries).

Sub-pathway: CoA from (R)-pantothenate
Step 1 of 5: pantothenate kinase (EC 2.7.1.33). Genes: coaX (EH198_22100, A0A3N9NXR5)
  (R)-pantothenate + ATP = (R)-4'-phosphopantothenate + ADP + H(+) [RHEA:16373]
Step 3 of 5: phosphopantothenoylcysteine decarboxylase (EC 4.1.1.36); phosphopantothenate--cysteine ligase (CTP) (EC 6.3.2.5). Genes: coaBC (EH198_05360, A0A3N9PC48)
  N-[(R)-4-phosphopantothenoyl]-L-cysteine + H(+) = (R)-4'-phosphopantetheine + CO2 [RHEA:16793]
  (R)-4'-phosphopantothenate + L-cysteine + CTP = N-[(R)-4-phosphopantothenoyl]-L-cysteine + CMP + diphosphate + H(+) [RHEA:19397]
Step 4 of 5: pantetheine-phosphate adenylyltransferase (EC 2.7.7.3). Genes: coaD (EH198_04500, A0A3N9Q812)
  (R)-4'-phosphopantetheine + ATP + H(+) = 3'-dephospho-CoA + diphosphate [RHEA:19801]
Step 5 of 5: dephospho-CoA kinase (EC 2.7.1.24). Genes: coaE (EH198_05835, A0A3N9PC24)
  3'-dephospho-CoA + ATP = ADP + CoA + H(+) [RHEA:18245]
